Organism: Malus domestica
Source: MdomesticaCyc enzyme list, placed on PMN pathways by enzyme name (computationally predicted pathway/genome database)

Reactions in order:
1. (S)-malate + NAD+ <=> oxaloacetate + NADH + H+ (EC 1.1.1.37)
   enzyme: malate dehydrogenase, encoded by MD02G1064800, MD02G1194500, MD02G1243100, MD03G1240100, MD04G1101300, MD05G1112700, MD05G1238800, MD06G1026000, MD06G1193800, MD07G1073300, MD07G1263100, MD08G1111500, MD08G1194900, MD09G1203300, MD09G1256600, MD10G1115300, MD10G1216900, MD11G1259400, MD13G1214000, MD13G1268800, MD15G1091000, MD15G1190900, MD15G1195500, MD15G1304800, MD16G1219000, MD17G1077700, MD17G1097700, MD17G1184200, MD01G1052400, MD01G1083300
2. oxaloacetate + ATP <=> CO2 + phosphoenolpyruvate + ADP (EC 4.1.1.49)
   enzyme: phosphoenolpyruvate carboxykinase (ATP), encoded by MD04G1109800, MD07G1310100, MD08G1207000, MD10G1043800, MD13G1249600, MD15G1391200, MD15G1405400, MD17G1274500, MD01G1046200
3. (S)-malate + NAD+ => pyruvate + CO2 + NADH (EC 1.1.1.38)
   enzyme: malate dehydrogenase, NAD-requiring, encoded by MD01G1052400
4. (S)-malate + NADP+ => pyruvate + CO2 + NADPH (EC 1.1.1.40)
   enzyme: malate dehydrogenase, encoded by MD02G1064800, MD02G1194500, MD02G1243100, MD03G1240100, MD04G1101300, MD05G1112700, MD05G1238800, MD06G1026000, MD06G1193800, MD07G1073300, MD07G1263100, MD08G1111500, MD08G1194900, MD09G1203300, MD09G1256600, MD10G1115300, MD10G1216900, MD11G1259400, MD13G1214000, MD13G1268800, MD15G1091000, MD15G1190900, MD15G1195500, MD15G1304800, MD16G1219000, MD17G1077700, MD17G1097700, MD17G1184200, MD01G1052400, MD01G1083300
5. H2O + pyruvate + ATP <=> 2 H+ + phosphate + phosphoenolpyruvate + AMP (EC 2.7.9.2)
   no enzyme is linked to this step in the database
   follows step 3
6. phosphoenolpyruvate + H2O <=> 2-phospho-D-glycerate (EC 4.2.1.11)
   enzyme: enolase, encoded by MD01G1185500, MD03G1078500, MD06G1208300, MD11G1083100, MD12G1016600, MD13G1227200, MD14G1014600, MD14G1218700, MD15G1288700
   follows step 2
7. 2-phospho-D-glycerate <=> 3-phospho-D-glycerate (EC 5.4.2.12)
   enzyme: 2,3-bisphosphoglycerate-independent phosphoglycerate mutase, encoded by MD04G1180100, MD09G1080600, MD09G1080700, MD12G1195300, MD17G1071600
8. 3-phospho-D-glycerate + ATP <=> 3-phospho-D-glyceroyl phosphate + ADP (EC 2.7.2.3)
   enzyme: phosphoglycerate kinase, encoded by MD04G1094300, MD05G1234000, MD05G1234200, MD10G1210500, MD10G1210600
9. H+ + 3-phospho-D-glyceroyl phosphate + NADH <=> D-glyceraldehyde 3-phosphate + phosphate + NAD+ (EC 1.2.1.12)
   enzyme: glyceraldehyde-3-phosphate dehydrogenase, encoded by MD05G1142500, MD05G1234400, MD06G1006400, MD06G1006500, MD06G1148800, MD09G1000800, MD09G1016900, MD10G1210900, MD13G1111300, MD13G1111500, MD16G1111100, MD17G1003500, MD17G1017300, MD00G1113600, MD00G1144800
10. glycerone phosphate <=> D-glyceraldehyde 3-phosphate (EC 5.3.1.1)
   enzyme: triose-phosphate isomerase, encoded by MD01G1134600, MD05G1115700, MD07G1199300, MD10G1118200, MD15G1144100, MD00G1012200, MD00G1070600
   follows step 11
11. glycerone phosphate + D-glyceraldehyde 3-phosphate <=> β-D-fructofuranose 1,6-bisphosphate (EC 4.1.2.13)
   enzyme: fructose-bisphosphate aldolase, encoded by MD03G1037700, MD03G1135800, MD04G1053200, MD10G1063600, MD11G1038900, MD11G1158300, MD12G1018700, MD12G1018800, MD13G1033400, MD14G1016700, MD14G1016800, MD16G1035200, MD16G1096800, MD17G1158400, MD00G1040000
   follows step 9
12. β-D-fructofuranose 1,6-bisphosphate + H2O => β-D-fructofuranose 6-phosphate + phosphate (EC 3.1.3.11; location: periplasm (sensu Gram-negative Bacteria), cytosol)
   enzyme: fructose-1,6-bisphosphatase, encoded by MD04G1143200, MD04G1143400, MD05G1023900, MD05G1048200, MD10G1024400, MD12G1157400, MD12G1157600, MD15G1416100
13. β-D-fructofuranose 6-phosphate <=> α-D-glucose 6-phosphate (EC 5.3.1.9)
   enzyme: glucose-6-phosphate isomerase, encoded by MD08G1034600, MD08G1194100, MD15G1031400, MD15G1382200

Genes (107): MD02G1064800, MD02G1194500, MD02G1243100, MD03G1240100, MD04G1101300, MD05G1112700, MD05G1238800, MD06G1026000, MD06G1193800, MD07G1073300, MD07G1263100, MD08G1111500, MD08G1194900, MD09G1203300, MD09G1256600, MD10G1115300, MD10G1216900, MD11G1259400, MD13G1214000, MD13G1268800, MD15G1091000, MD15G1190900, MD15G1195500, MD15G1304800, MD16G1219000, MD17G1077700, MD17G1097700, MD17G1184200, MD01G1052400, MD01G1083300, MD04G1109800, MD07G1310100, MD08G1207000, MD10G1043800, MD13G1249600, MD15G1391200, MD15G1405400, MD17G1274500, MD01G1046200, MD01G1185500, MD03G1078500, MD06G1208300, MD11G1083100, MD12G1016600, MD13G1227200, MD14G1014600, MD14G1218700, MD15G1288700, MD04G1180100, MD09G1080600, MD09G1080700, MD12G1195300, MD17G1071600, MD04G1094300, MD05G1234000, MD05G1234200, MD10G1210500, MD10G1210600, MD05G1142500, MD05G1234400, MD06G1006400, MD06G1006500, MD06G1148800, MD09G1000800, MD09G1016900, MD10G1210900, MD13G1111300, MD13G1111500, MD16G1111100, MD17G1003500, MD17G1017300, MD00G1113600, MD00G1144800, MD01G1134600, MD05G1115700, MD07G1199300, MD10G1118200, MD15G1144100, MD00G1012200, MD00G1070600, MD03G1037700, MD03G1135800, MD04G1053200, MD10G1063600, MD11G1038900, MD11G1158300, MD12G1018700, MD12G1018800, MD13G1033400, MD14G1016700, MD14G1016800, MD16G1035200, MD16G1096800, MD17G1158400, MD00G1040000, MD04G1143200, MD04G1143400, MD05G1023900, MD05G1048200, MD10G1024400, MD12G1157400, MD12G1157600, MD15G1416100, MD08G1034600, MD08G1194100, MD15G1031400, MD15G1382200

The pathway described above is: gluconeogenesis I

Identifier: GLUCONEO-PWY
Pathway class: Gluconeogenesis
Linked pathways: (S)-malate -> acetyl-CoA + H2O + glyoxylate => H+ + (S)-malate + coenzyme A
Evidence in the reference record: experimental

Summary (from the reference record of this pathway):
Gluconeogenesis is the generation of glucose from non-sugar carbon substrates like pyruvate, lactate, glycerol and a variety of amino acids. The conversion of amino acids into sugars occurs through the release of acetyl-CoA during their oxidation (e.g. fatty acid β-oxidation II (peroxisome)), which is then converted into oxaloacetate via the glyoxylate cycle. Pyruvate orthophosphate dikinase (PPDK), which catalyzes the conversion of pyruvate into phosphoenolpyruvate (PEP), is known for its role in C4 photosynthesis but has no established function in C3 plants. In Arabidopsis thaliana, one gene is thought to encode this enzyme. It has been proposed that it might provide a source of PEP to gluconeogenesis although this remains to be ascertained [PMID 16915520]. Although many of the steps in the gluconeogenesis pathways are shared with those of the glycolysis IV (plant cytosol), gluconeogenesis cannot be considered as a reversible occurrence of glycolysis because the three irreversible steps in glycolysis are bypassed in gluconeogenesis. Indeed, this mechanism ensures that both pathways do not function at the same time. One of these bypasses is the conversion step from fructose 1,6-bisphosphate to β-D-fructofuranose 6-phosphate: the glycolytic reaction is irreversibly catalyzed by phosphofructokinase, whereas, in gluconeogenesis, this is performed by a fructose-1.6-bisphosphatase. Further details concerning the regulation of gluconeogenesis/glycolysis can be found in. Note: The existence of this pathway in poplar has been computationally predicted. A preliminary review by a curator, based on various criteria, indicates that the pathway might be relevant in poplar. Nevertheless, the existence of this pathway in poplar has not been experimentally verified. For more information on the pathway please refer to the corresponding PlantCyc pathway linked to this page.
